Selenocysteinyl-tRNA(Sec) biosynthesis in Anopheles culicifacies

Class: Aminoacyl-tRNA biosynthesis. Proteins placed by automatic annotation (unreviewed entries).

Sub-pathway: selenocysteinyl-tRNA(Sec) from L-seryl-tRNA(Sec) (archaeal/eukaryal route)
Step 2 of 2: O-phospho-L-seryl-tRNA(Sec):L-selenocysteinyl-tRNA synthase (EC 2.9.1.2). Genes: ACUA003798 (A0A182LWR3)
  O-phospho-L-seryl-tRNA(Sec) + selenophosphate + H2O = L-selenocysteinyl-tRNA(Sec) + 2 phosphate [RHEA:25041]
